EMBL GEMs Solitalea canadensis DSM 3403: Lipids
Organism: Solitalea canadensis DSM 3403
6 reactions and 5 genes.
The model file names no subsystems; reactions are grouped by the subsystem or pathway that their identifiers have in BiGG, VMH, KEGG or MetaCyc, so a group may be only a fragment of its pathway.

1. Acetyl CoA C acyltransferase  decanoyl CoA (ACACT5r_1), EC 2.3.1.16
   Acetyl-CoA + Decanoyl CoA <=> 3-Oxododecanoyl-CoA + CoA  (cytosol)
   Genes: WP_014681379.1

2. Acetyl CoA C acyltransferase  dodecanoyl CoA (ACACT6r_1)
   Acetyl-CoA + Dodecanoyl CoA n C120CoA <=> 3-Oxotetradecanoyl-CoA + CoA  (cytosol)
   Genes: WP_014681379.1

3. Acyl CoA dehydrogenase  2 methylbutnoyl CoA (ACOAD20), EC 1.3.99.2
   O2 + 2 2-Methylbutanoyl-CoA => 2 H2O + 2 Trans-2-Methylbut-2-enoyl-CoA  (cytosol)
   Genes: WP_014678774.1 or WP_014681378.1

4. Acyl CoA dehydrogenase  decanoyl CoA (ACOAD4_1), EC 1.1.1, 1.3.99.3
   NAD+ + Decanoyl CoA <=> Trans-Dec-2-enoyl-CoA + H+ + NADH  (cytosol)
   Genes: WP_014681719.1

5. Acyl CoA dehydrogenase  dodecanoyl CoA (ACOAD5_1)
   NAD+ + Dodecanoyl CoA n C120CoA <=> H+ + NADH + Trans Dodec 2 enoyl CoA  (cytosol)
   Genes: WP_014681719.1

6. 3 hydroxyacyl CoA dehydrogenase (HACOADr)
   NAD+ + 3-Hydroxy-2-methylpropanoate => H+ + NADH + S Methylmalonate semialdehyde  (cytosol)
   Genes: WP_014681381.1

Genes: WP_014681379.1, WP_014678774.1, WP_014681378.1, WP_014681719.1, WP_014681381.1